A KEGG organism pathway
Organism: Cylindrospermum stagnale (Prokaryotes > Bacteria > Cyanobacteriota > Cylindrospermum)
Genes are placed on KEGG's reference pathway by orthology. The organism may not use every step.

Reactions:
Trinitrotoluene => 4-Hydroxylamino-2,6-dinitrotoluene. Trinitrotoluene + 2 NADPH + 2 H+ <=> 4-Hydroxylamino-2,6-dinitrotoluene + 2 NADP+ + H2O (R08014, EC 1.-.-.-). Catalysed by N-ethylmaleimide reductase: Cylst_2464.
2,4-Diamino-6-nitrotoluene <=> 2,4-Diamino-6-hydroxylaminotoluene (R08034, EC 1.12.99.6). Catalysed by uptake hydrogenase small subunit: Cylst_5464.
Trinitrotoluene => 4-Hydroxylamino-2,6-dinitrotoluene. Trinitrotoluene + 2 NADH + 2 H+ <=> 4-Hydroxylamino-2,6-dinitrotoluene + 2 NAD+ + H2O (R08017, EC 1.-.-.-). Catalysed by N-ethylmaleimide reductase: Cylst_2464.
Trinitrotoluene => 2-Hydroxylamino-4,6-dinitrotoluene. Trinitrotoluene + 2 NADH + 2 H+ <=> 2-Hydroxylamino-4,6-dinitrotoluene + 2 NAD+ + H2O (R08042, EC 1.-.-.-). Catalysed by N-ethylmaleimide reductase: Cylst_2464.

This pathway is Nitrotoluene degradation - Cylindrospermum stagnale.
KEGG pathway csg00633
Class: Metabolism > Xenobiotics biodegradation and metabolism
